Histidine metabolism in Sinomonas humi MUSC 117
Subsystem of EMBL GEMs Sinomonas humi MUSC 117, a genome-scale metabolic model of Sinomonas humi MUSC 117. It holds 14 reactions and 15 genes.
The model file names no subsystems; reactions are grouped by the subsystem or pathway that their identifiers have in BiGG, VMH, KEGG or MetaCyc, so a group may be only a fragment of its pathway.

1. Phosphoribosylpyrophosphate synthetase (PRPPS), EC 2.7.6.1
   ATP + Alpha-D-Ribose 5-phosphate <-> AMP + H+ + 5-Phospho-alpha-D-ribose 1-diphosphate  (cytosol)
   Genes: WP_043124496.1

2. ATP phosphoribosyltransferase (ATPPRT), EC 2.4.2.17
   ATP + 5-Phospho-alpha-D-ribose 1-diphosphate -> Diphosphate + 1-(5-Phosphoribosyl)-ATP  (cytosol)
   Genes: WP_043119677.1

3. Phosphoribosyl-ATP pyrophosphatase (PRATPP), EC 3.6.1.31
   H2O + 1-(5-Phosphoribosyl)-ATP -> H+ + Diphosphate + 1-(5-Phosphoribosyl)-AMP  (cytosol)
   Genes: WP_043119786.1

4. Phosphoribosyl-AMP cyclohydrolase (PRAMPC), EC 3.5.4.19
   H2O + 1-(5-Phosphoribosyl)-AMP -> 1-(5-Phosphoribosyl)-5-[(5-phosphoribosylamino)methylideneamino]imidazole-4-carboxamide  (cytosol)
   Genes: WP_043119683.1

5. 1-(5-phosphoribosyl)-5-[(5-phosphoribosylamino)methylideneamino)imidazole-4-carboxamide isomerase (PRMICI), EC 5.3.1.16
   1-(5-Phosphoribosyl)-5-[(5-phosphoribosylamino)methylideneamino]imidazole-4-carboxamide <-> 5-[(5-phospho-1-deoxyribulos-1-ylamino)methylideneamino]-1-(5-phosphoribosyl)imidazole-4-carboxamide  (cytosol)
   Genes: WP_043127049.1

6. Imidazole-glycerol-3-phosphate synthase (IG3PS), EC 4.1.3.-
   L-Glutamine + 5-[(5-phospho-1-deoxyribulos-1-ylamino)methylideneamino]-1-(5-phosphoribosyl)imidazole-4-carboxamide -> 5-Amino-1-(5-Phospho-D-ribosyl)imidazole-4-carboxamide + D-erythro-1-(Imidazol-4-yl)glycerol 3-phosphate + L-Glutamate + H+  (cytosol)
   Genes: WP_043119679.1

7. Imidazoleglycerol-phosphate dehydratase (IGPDH), EC 4.2.1.19
   D-erythro-1-(Imidazol-4-yl)glycerol 3-phosphate -> H2O + 3-(Imidazol-4-yl)-2-oxopropyl phosphate  (cytosol)
   Genes: WP_043127052.1

8. Histidinol-phosphate transaminase (HSTPT), EC 2.6.1.9
   L-Glutamate + 3-(Imidazol-4-yl)-2-oxopropyl phosphate -> 2-Oxoglutarate + L-Histidinol phosphate  (cytosol)
   Genes: WP_043127217.1 or WP_081998619.1

9. Histidinol-phosphatase (HISTP), EC 3.1.3.15
   H2O + L-Histidinol phosphate -> L-Histidinol + Phosphate  (cytosol)
   Genes: WP_043122184.1

10. Histidinol dehydrogenase (HISTD), EC 1.1.1.23
   H2O + L-Histidinol + 2 NAD+ -> 3 H+ + L-Histidine + 2 NADH  (cytosol)
   Genes: WP_043123060.1

11. Histidase r (HISDr), EC 4.3.1.3
   L-Histidine -> Ammonium + Urocanate  (cytosol)
   Genes: WP_043120313.1

12. Urocanase (URCN), EC 4.2.1.49
   H2O + Urocanate -> 4-Imidazolone-5-propanoate  (cytosol)
   Genes: WP_043120312.1

13. Imidazolonepropionase (IZPN), EC 3.5.2.7
   H2O + 4-Imidazolone-5-propanoate -> H+ + N-Formimidoyl-L-glutamate  (cytosol)
   Genes: WP_043126329.1

14. Formimidoylglutamase (FGLU), EC 3.5.3.8
   H+ + H2O + N-Formimidoyl-L-glutamate -> L-Glutamate + Formamide  (cytosol)
   Genes: WP_043120317.1

Genes: WP_043119677.1, WP_043120317.1, WP_043120313.1, WP_043123060.1, WP_043122184.1, WP_043127217.1, WP_081998619.1, WP_043119679.1, WP_043127052.1, WP_043126329.1, WP_043119683.1, WP_043119786.1, WP_043127049.1, WP_043124496.1, WP_043120312.1